Organism: Citrobacter koseri ATCC BAA-895. Proteins placed by automatic annotation (unreviewed entries).

Sub-pathway: L-serine from 3-phospho-D-glycerate
Step 1 of 3: phosphoglycerate dehydrogenase (EC 1.1.1.95); 2-oxoglutarate reductase (EC 1.1.1.399). Genes: CKO_04278 (A8APC2)
  (2R)-3-phosphoglycerate + NAD(+) = 3-phosphooxypyruvate + NADH + H(+) [RHEA:12641]
  (R)-2-hydroxyglutarate + NAD(+) = 2-oxoglutarate + NADH + H(+) [RHEA:49612]
Step 3 of 3: phosphoserine phosphatase (EC 3.1.3.3). Genes: CKO_03400 (A8ALX0)
  O-phospho-L-serine + H2O = L-serine + phosphate [RHEA:21208]
  O-phospho-D-serine + H2O = D-serine + phosphate [RHEA:24873]
Step 3 of 3: phosphoserine phosphatase (EC 3.1.3.3). Genes: CKO_00632 (A8AE73)
  O-phospho-D-serine + H2O = D-serine + phosphate [RHEA:24873]
  O-phospho-L-serine + H2O = L-serine + phosphate [RHEA:21208]

Pathway: L-serine biosynthesis (amino-acid biosynthesis) in Citrobacter koseri ATCC BAA-895.
